Phosphatidylglycerol biosynthesis in Celeribacter neptunius

Class: Phospholipid metabolism. Proteins placed by automatic annotation (unreviewed entries).

Sub-pathway: phosphatidylglycerol from CDP-diacylglycerol
Step 2 of 2: phosphatidylglycerophosphatase (EC 3.1.3.27). Genes: SAMN04487991_0689 (A0A1I3KH40)
  a 1,2-diacyl-sn-glycero-3-phospho-(1'-sn-glycero-3'-phosphate) + H2O = a 1,2-diacyl-sn-glycero-3-phospho-(1'-sn-glycerol) + phosphate [RHEA:33751]
